# Vesicle trafficking > post-Golgi trafficking > vesicle tethering > RAB-GTPase membrane association > RAB-GTPase geranylgeranyltransferase (RGT) complex > subunit beta

Organism: Musa acuminata
Source: MapMan bin assignment (PLAZA 5.0)

Genes assigned to this bin (1):
- Ma09_g08580

Identifier: 22.3.4.4.1.2
Parent bin: Vesicle trafficking > post-Golgi trafficking > vesicle tethering > RAB-GTPase membrane association > RAB-GTPase geranylgeranyltransferase (RGT) complex
